Organism: Cajanus Cajan
Source: PigeonpeaCyc enzyme list, placed on PMN pathways by enzyme name (computationally predicted pathway/genome database)

Reaction steps:
1. D-glucopyranose + ATP => D-glucopyranose 6-phosphate + ADP + H+ (EC 2.7.1.1, 2.7.1.2)
   enzyme: hexokinase, encoded by CAJAN_25998.1, CAJAN_07360.1, CAJAN_24021.1, CAJAN_23146.1, CAJAN_00300.1, CAJAN_15423.1, CAJAN_21045.1
   enzyme: glucokinase, encoded by CAJAN_24882.1
2. α-D-glucose 6-phosphate <=> β-D-fructofuranose 6-phosphate (EC 5.3.1.9)
   enzyme: glucose-6-phosphate isomerase, encoded by CAJAN_35220.1, CAJAN_18639.1, CAJAN_09032.1
3. L-glutamine + β-D-fructofuranose 6-phosphate <=> L-glutamate + D-glucosamine 6-phosphate (EC 2.6.1.16)
   no enzyme is linked to this step in the database
4. D-glucosamine 6-phosphate + acetyl-CoA => N-acetyl-D-glucosamine 6-phosphate + H+ + coenzyme A (EC 2.3.1.4)
   enzyme: glucosamine-6-phosphate acetyltransferase, encoded by CAJAN_10084.1
5. N-acetyl-D-glucosamine 6-phosphate => N-acetyl-α-D-glucosamine 1-phosphate (EC 5.4.2.3)
   enzyme: phosphoacetylglucosamine mutase, encoded by CAJAN_12945.1
6. UTP + N-acetyl-α-D-glucosamine 1-phosphate + H+ => UDP-N-acetyl-α-D-glucosamine + diphosphate (EC 2.7.7.23)
   enzyme: N-acetylglucosamine-1-phosphate uridyltransferase, encoded by CAJAN_26779.1, CAJAN_26780.1

Genes (15): CAJAN_25998.1, CAJAN_07360.1, CAJAN_24021.1, CAJAN_23146.1, CAJAN_24882.1, CAJAN_00300.1, CAJAN_15423.1, CAJAN_21045.1, CAJAN_35220.1, CAJAN_18639.1, CAJAN_09032.1, CAJAN_10084.1, CAJAN_12945.1, CAJAN_26779.1, CAJAN_26780.1

This is the pathway UDP-N-acetyl-D-glucosamine biosynthesis II

Identifier: UDPNACETYLGALSYN-PWY
Synonyms: UDP-N-acetylgalactosamine biosynthesis; hexosamine biosynthetic pathway
Pathway class: UDP-N-acetyl-D-glucosamine Biosynthesis
Evidence in the reference record: computational

Summary (from the reference record of this pathway):
General Information: UDP-N-acetyl-α-D-glucosamine (UDP-GlcNAc) plays an important role in protein and lipid glycosylation in eukaryotes. The glycans on cell surface glycoproteins are instrumental for cell-cell or cell-matrix interactions, although their exact function is poorly understood [PMID 8278542]. Asn (N)-linked glycans (N-glycans) are components of most membrane-associated and secreted proteins in eukaryotic cells. N-glycans are assembled by the initial step of the transfer of a synthesized dolichol-linked oligosaccharide precursor en bloc to a nascent polypeptide chain in the endoplasmic reticulum (see dolichyl-diphosphooligosaccharide biosynthesis) [PMID 17138701]. UDP-GlcNAc also involves the generation of glycosylphosphatidylinositol linkers for anchoring a variety of cell surface molecules to the plasma membrane. Glycosylphosphatidylinositol assembly initiates with the transfer of GlcNAc from UDP-GlcNAc to an L-1-phosphatidyl-inositol (see reaction an L-1-phosphatidyl-inositol + UDP-N-acetyl-α-D-glucosamine = a 6-(N-acetyl-α-D-glucosaminyl)-1-phosphatidyl-1D-myo-inositol + UDP + H+) [PMID 15772281], which is catalyzed by O-linked N-acetylglucosamine transferases (OGTs). OGT activity is required during gametogenesis and embryogenesis [PMID 12136030]. Generation of UDP-GlcNAc is possible by both de novo synthesis (this pathway) and salvage pathways, and the respective enzymes have been identified. In Arabidopsis, enzymes have been predicted to catalyze all the steps of this pathway, but their catalytic activities remain to be ascertained.
